Homologous recombination - Stutzerimonas kunmingensis
KEGG pathway pkg03440
Organism: Stutzerimonas kunmingensis (Prokaryotes > Bacteria > other Gammaproteobacteria > Stutzerimonas)
Genes are placed on KEGG's reference pathway by orthology. The organism may not use every step.
Class: Genetic Information Processing > Replication and repair

[Genes]
  recJ (LW136_15465): single-stranded-DNA-specific exonuclease RecJ [K07462; EC 3.1.-.-]
  LW136_18625: single-stranded DNA-binding protein [K03111]
  recF (LW136_00015): DNA replication/repair protein RecF [K03629]
  recO (LW136_06980): DNA repair protein RecO [K03584]
  recR (LW136_10300): recombination mediator RecR [K06187]
  recA (LW136_08395): recombinase RecA [K03553]
  polA (LW136_21770): DNA polymerase I [K02335; EC 2.7.7.7]
  ruvA (LW136_15705): Holliday junction branch migration protein RuvA [K03550]
  ruvB (LW136_15700): Holliday junction branch migration DNA helicase RuvB [K03551; EC 5.6.2.4]
  ruvC (LW136_15710): crossover junction endodeoxyribonuclease RuvC [K01159; EC 3.1.21.10]
  LW136_19225: putative DNA binding domain-containing protein [K03655; EC 5.6.2.4]
  recG (LW136_21635): ATP-dependent DNA helicase RecG [K03655; EC 5.6.2.4]
  recB (LW136_01140): exodeoxyribonuclease V subunit beta [K03582; EC 3.1.11.5]
  recC (LW136_01135): exodeoxyribonuclease V subunit gamma [K03583; EC 3.1.11.5]
  recD (LW136_01145): exodeoxyribonuclease V subunit alpha [K03581; EC 3.1.11.5]
  dnaE (LW136_08675): DNA polymerase III subunit alpha [K02337; EC 2.7.7.7]
  dnaN (LW136_00010): DNA polymerase III subunit beta [K02338; EC 2.7.7.7]
  dnaX (LW136_10290): DNA polymerase III subunit gamma/tau [K02343; EC 2.7.7.7]
  holA (LW136_02535): DNA polymerase III subunit delta [K02340; EC 2.7.7.7]
  LW136_14705: DNA polymerase III subunit delta' [K02341; EC 2.7.7.7]
  LW136_01780: 3'-5' exonuclease [K02342; EC 2.7.7.7]
  dnaQ (LW136_12595): DNA polymerase III subunit epsilon [K02342; EC 2.7.7.7]
  LW136_05905: DNA polymerase III subunit chi [K02339; EC 2.7.7.7]
  LW136_19495: primosomal protein N' [K04066; EC 5.6.2.4]
